EMBL GEMs Thioploca ingrica, a genome-scale metabolic model of Thioploca ingrica: subsystems with one or two reactions
The model file names no subsystems; reactions are grouped by the subsystem or pathway that their identifiers have in BiGG, VMH, KEGG or MetaCyc, so a group may be only a fragment of its pathway.

Benzoate degradation
1. 3-oxoadipyl-CoA thiolase (3OXCOAT), EC 2.3.1.174
   CoA + 3-Oxoadipyl-CoA -> Acetyl-CoA + Succinyl-CoA  (cytosol)
   Genes: WP_045473216.1

Aminosugars metabolism
1. Phosphoacetylglucosamine mutase (ACGAMPM), EC 5.4.2.3
   N-Acetyl-D-glucosamine 6-phosphate <-> N-Acetyl-D-glucosamine 1-phosphate  (cytosol)

Carbohydrate Metabolism
1. Acetolactate decarboxylase (ACLDC), EC 4.1.1.5
   (S)-2-Acetolactate + H+ -> CO2 + R Acetoin  (cytosol)
   Genes: WP_052491703.1

Fatty Acid Degradation
1. Acyl-CoA dehydrogenase (butanoyl-CoA) (ACOAD1), EC 1.3.99.2
   Crotonoyl-CoA + H+ + NADH -> Butanoyl-CoA + NAD+  (cytosol)
   Genes: WP_045475480.1
2. Acyl-CoA dehydrogenase (hexanoyl-CoA) (ACOAD2), EC 1.3.1.44
   H+ + Trans-Hex-2-enoyl-CoA + NADH -> Hexanoyl-CoA (n-C6:0CoA) + NAD+  (cytosol)
   Genes: WP_045475480.1

Alternate Carbon, Butanediol Metabolism
1. Acetoin dehydrogenase (ACTD2)
   CoA + NAD+ + R Acetoin -> Acetaldehyde + Acetyl-CoA + H+ + NADH  (cytosol)

Nucleotides and nucleic acids
1. Deoxycytidine kinase (ADADir), EC 2.7.1.145, 2.7.1.213, 2.7.1.74
   ATP + Deoxycytidine -> ADP + DCMP + H+  (cytosol)
2. Uricase (URIC), EC 1.7.3.3
   2 H2O + O2 + Urate -> Allantoin + CO2 + Hydrogen peroxide  (cytosol)

Purine synthesis
1. Adenosine kinase (ADNK3)
   Adenosine + GTP -> AMP + GDP + H+  (cytosol)
   Genes: WP_045476347.1
2. Adenosine kinase (ADNK4)
   Adenosine + DGTP -> AMP + DGDP + H+  (cytosol)
   Genes: WP_045476347.1

Coenzymes and prosthetic groups
1. 4 amino 5 hydroxymethyl 2 methylpyrimidine synthetase (AHMMPS_1)
   5-amino-1-(5-phospho-D-ribosyl)imidazole + H2O -> 4-Amino-5-hydroxymethyl-2-methylpyrimidine + Glycolaldehyde + 0.5 O2 + Phosphate  (cytosol)

IMP Biosynthesis
1. Phosphoribosylaminoimidazole carboxylase (AIRCr), EC 4.1.1.21
   5-amino-1-(5-phospho-D-ribosyl)imidazole + CO2 <-> 5-amino-1-(5-phospho-D-ribosyl)imidazole-4-carboxylate + H+  (cytosol)
   Genes: WP_045473564.1 and WP_045473566.1

TCA cycle
1. Pyruvate dehydrogenase (dihydrolipoamide dehydrogenase) reversible (PDHcr), EC 1.8.1.4
   NAD+ + Dihydrolipoamide -> H+ + NADH + Lipoamide  (cytosol)
   Genes: WP_045477483.1
2. Oxoglutarate dehydrogenase (lipoamide) (AKGDa), EC 1.2.4.2
   2-Oxoglutarate + H+ + Lipoamide <-> CO2 + S Succinyldihydrolipoamide  (cytosol)
   Genes: WP_045477485.1

Stickland Reaction
1. D-alanine transaminase (ALATA_D), EC 2.6.1.21
   2-Oxoglutarate + D-Alanine <-> D-Glutamate + Pyruvate  (cytosol)
   Genes: WP_045477546.1

Glycerolipid metabolism
1. Alcohol dehydrogenase  glycerol  NADP (ALCD19y), EC 1.1.1.72
   D-Glyceraldehyde + H+ + NADPH -> Glycerol + NADP+  (cytosol)
   Genes: WP_045476958.1

Cellulose Metabolism
1. Cellobiose phosphorylase (CEPA), EC 2.4.1.20
   Phosphate + Cellobiose <-> D-Glucose 1-phosphate + D-Glucose  (cytosol)
   Genes: WP_083942628.1

Transport, ABC system
1. Choline sulfate ABC transporter (CHOLSabc)
   ATP [cytosol] + H2O [cytosol] + Choline sulfate [periplasm] -> ADP [cytosol] + H+ [cytosol] + Phosphate [cytosol] + Choline sulfate [cytosol]

Alternate Carbon and Nitrogen source, Amines and Polyamines Metabolism
1. CHOLINE-SULFATASE-RXN (CHOLSH), EC 3.1.6.6
   H2O + Choline sulfate -> Choline + H+ + Sulfate  (cytosol)
   Genes: WP_052491738.1

Purine metabolism
1. Deoxyadenosine kinase (DADNK), EC 2.7.1.76
   ATP + Deoxyadenosine -> ADP + DAMP + H+  (cytosol)
2. Deoxyguanosine kinase (DGNSK), EC 2.7.1.113, 2.7.1.145, 2.7.1.74
   ATP + Deoxyguanosine -> ADP + DGMP + H+  (cytosol)

Pyrimidine metabolism
1. DCTP deaminase (DCTPD2), EC 3.5.4.13
   CTP + H+ + H2O -> Ammonium + UTP  (cytosol)
   Genes: WP_045473288.1 or WP_045477561.1

Riboflavin metabolism
1. GTP cyclohydrolase II (GTPCII)
   GTP + 3 H2O -> Formate + 2 H+ + Diphosphate + 2 5 Diamino 6 hydroxy 4 5 phosphoribosylamino pyrimidine  (cytosol)
   Genes: WP_045476242.1
2. Diaminohydroxyphosphoribosylaminopyrimidine deaminase (DHPPDA)
   H+ + H2O + 2 5 Diamino 6 hydroxy 4 5 phosphoribosylamino pyrimidine -> 5-Amino-6-(5'-phosphoribosylamino)uracil + Ammonium  (cytosol)
   Genes: WP_045472666.1

Fatty acid activation
1. Fatty acid  CoA ligase  hexadecanoate (FACOAL160), EC 6.2.1.3
   ATP + CoA + Hexadecanoate (n-C16:0) -> AMP + Palmitoyl-CoA (n-C16:0CoA) + Diphosphate  (cytosol)
   Genes: WP_045476116.1

Fatty acid synthesis
1. Fatty acid biosynthesis (n-C20:0) (FASC200ACP)
   3 H+ + Malonyl-[acyl-carrier protein] + 2 NADPH + Octadecanoyl-ACP (n-C18:0ACP) -> Acyl carrier protein + CO2 + H2O + 2 NADP+ + Eicosanoyl-ACP (n-C20:0)  (cytosol)

Fructose and mannose metabolism
1. D Fructose 1 phosphate D glyceraldehyde 3 phosphate lyase (FBA2), EC 4.1.2.13
   D-Fructose 1-phosphate <-> Dihydroxyacetone phosphate + D-Glyceraldehyde  (cytosol)

Photosynthesis
1. Ferredoxin---NADP+ reductase (FNOR), EC 1.18.1.2
   H+ + NADP+ + 2 Reduced ferredoxin <-> NADPH + 2 Oxidized ferredoxin  (cytosol)

Galactose metabolism
1. Galactose 1 phosphate uridylyltransferase (GALT), EC 2.7.7.64
   Alpha-D-Galactose 1-phosphate + H+ + UTP <-> Diphosphate + UDPgalactose  (cytosol)

Glyoxylate Metabolism
1. Glyoxalate carboligase (GLXCL), EC 4.1.1.47
   2 Glyoxylate + H+ -> 2-Hydroxy-3-oxopropanoate + CO2  (cytosol)

Glyoxylate and dicarboxylate metabolism
1. Glycolate oxidase (GLYCTO1), EC 1.1.3.15
   Glycolate + O2 -> Glyoxylate + Hydrogen peroxide  (cytosol)
   Genes: WP_045473502.1 and WP_045474637.1 and WP_045476251.1

Methylglyoxal Metabolism
1. Hydroxyacylglutathione hydrolase (GLYOX), EC 3.1.2.6
   H2O + (R)-S-Lactoylglutathione -> Reduced glutathione + H+ + D-Lactate  (cytosol)
   Genes: WP_045473547.1
2. Methylglyoxal synthase (MGSA), EC 4.2.3.3
   Dihydroxyacetone phosphate -> Methylglyoxal + Phosphate  (cytosol)
   Genes: WP_045471869.1 (can also be spontaneous)

Calvin cycle/Pentose phosphate pathway
1. Glyoxalase I; Ni-dependent (GLYOX_1), EC 4.4.1.5
   (R)-S-Lactoylglutathione <-> Reduced glutathione + Methylglyoxal  (cytosol)
2. Phosphoribulokinase (PRUK), EC 2.7.1.19
   ATP + D-Ribulose 5-phosphate -> ADP + H+ + D-Ribulose 1,5-bisphosphate  (cytosol)

Other Amino Acid Metabolism
1. G glutamyltransferase (GTMLT), EC 2.3.2.2
   L-Alanine + Reduced glutathione -> Cys-Gly + 5 L Glutamyl L alanine  (cytosol)

Butanoate metabolism
1. HCO3 equilibration reaction (HCO3E), EC 4.2.1.1
   CO2 + H2O <-> H+ + Bicarbonate  (cytosol)
   Genes: none (spontaneous)

Terpenoid backbone biosynthesis
1. Hydroxymethylglutaryl-CoA lyase (HMGL), EC 4.1.3.4
   Hydroxymethylglutaryl CoA -> Acetoacetate + Acetyl-CoA  (cytosol)

Amino acids and related molecules
1. Imidazoleglycerol phosphate dehydratase (IGPDH_1), EC 4.2.1.19
   D-erythro-1-(Imidazol-4-yl)glycerol 3-phosphate + H+ -> H2O + 3-(Imidazol-4-yl)-2-oxopropyl phosphate  (cytosol)
2. Histidinol phosphate transaminase (HSTPTr), EC 2.6.1.9
   L-Glutamate + 3-(Imidazol-4-yl)-2-oxopropyl phosphate -> 2-Oxoglutarate + H+ + L-Histidinol phosphate  (cytosol)
   Genes: WP_045477421.1

Central Metabolism
1. Inositol 2-dehydrogenase (INS2D), EC 1.1.1.18
   Myo-Inositol + NAD+ -> H+ + NADH + 2-Inosose  (cytosol)
   Genes: WP_083942439.1
2. Pyruvate,phosphate dikinase. (PPDK), EC 2.7.9.1
   ATP + Phosphate + Pyruvate -> AMP + H+ + Phosphoenolpyruvate + Diphosphate  (cytosol)
   Genes: WP_045476083.1

Starch and sucrose metabolism
1. Alpha glucosidase (MALT), EC 3.2.1.20
   H2O + Maltose -> 2 D-Glucose  (cytosol)
   Genes: WP_045474181.1

Carbohydrates and related molecules
1. Methyl cis aconitase (MCA)
   2-Methylcitrate <-> Methylisocitrate  (cytosol)

Nucleotide Metabolism
1. 5-Methylcytosine aminohydrolase (MCSNAH), EC 3.5.4.1
   H+ + H2O + 5-Methylcytosine <-> Ammonium + Thymine  (cytosol)
   Genes: WP_045480373.1

Polyprenyl Metabolism
1. 2C-methyl-D-erythritol 2,4 cyclodiphosphate dehydratase (MECDPDH)
   2-C-methyl-D-erythritol 2,4-cyclodiphosphate + H+ -> 1-hydroxy-2-methyl-2-(E)-butenyl 4-diphosphate + H2O  (cytosol)
   Genes: WP_045474108.1

Inositol phosphate metabolism
1. Myo Inositol 1 phosphate synthase (MI1PS), EC 5.5.1.4
   D-Glucose 6-phosphate -> 1D-myo-Inositol 1-phosphate  (cytosol)

Sulfur metabolism
1. Metanesulfonate reductase  NADPH2 (MSULR), EC 1.8.2.2
   3 H2O + 3 NADP+ + Methanethiol <-> 4 H+ + Methanesulfonate + 3 NADPH  (cytosol)
2. Thiosulfate Reductase (TSULR3e), EC 2.8.1.3
   2 Reduced glutathione + Thiosulfate <-> Oxidized glutathione + Hydrogen sulfide + Sulfite  (cytosol)

Nicotinate and nicotinamide metabolism
1. NAPRTase (NAPRT), EC 2.4.2.11
   H+ + Nicotinate + 5-Phospho-alpha-D-ribose 1-diphosphate -> Nicotinate D-ribonucleotide + Diphosphate  (cytosol)
   Genes: WP_045475723.1

Other
1. Ammomnium proton dissociation (NH3c)
   H+ + Ammonia <-> Ammonium  (cytosol)
   Genes: none (spontaneous)

Biomass and maintenance functions
1. Nucleoside-triphosphatase (ATP) (NTP1), EC 3.6.4.9
   ATP + H2O -> ADP + H+ + Phosphate  (cytosol)
   Genes: WP_045476093.1 or WP_045476182.1 or WP_045477635.1
2. ATP maintenance requirement (ATPM), EC 3.6.1.15, 3.6.1.3, 3.6.1.5
   ATP + H2O -> ADP + H+ + Phosphate  (cytosol)
   Genes: none (spontaneous)

Nitrite metabolism
1. NTRARz
   Nitrate + Reduced thioredoxin -> H2O + Nitrite + Oxidized thioredoxin  (cytosol)
   Genes: WP_045477276.1

Glutathione metabolism
1. 5-Oxoproline amidohydrolase (ATP-hydrolysing) (ir) (OPAH), EC 3.5.2.9
   ATP + 2 H2O + 5-Oxoproline -> ADP + L-Glutamate + H+ + Phosphate  (cytosol)
   Genes: WP_083942707.1

Amino Acid Metabolism
1. Ornithine transacetylase (ORNTAC), EC 2.3.1.35
   N2-Acetyl-L-ornithine + L-Glutamate <-> N-Acetyl-L-glutamate + Ornithine  (cytosol)
   Genes: WP_045474080.1
2. Phosphoserine:homoserine phosphotransferase (STPT1)
   L-Homoserine + O-Phospho-L-serine -> O-Phospho-L-homoserine + L-Serine  (cytosol)
   Genes: WP_045471407.1

Gluconeogenesis
1. Pyruvate dehydrogenase (lipoamide) (PDHa), EC 1.2.4.1
   H+ + Pyruvate + Lipoamide -> CO2 + S-Acetyldihydrolipoamide  (cytosol)
   Genes: WP_045477538.1
2. Pyruvate dehydrogenase (dihydrolipoamide) reversible (PDHbr), EC 2.3.1.12
   CoA + S-Acetyldihydrolipoamide <-> Acetyl-CoA + Dihydrolipoamide  (cytosol)
   Genes: WP_045477537.1

Propanoate metabolism
1. Propionyl-CoA carboxylase (PPCOAC), EC 6.4.1.3
   ATP + Bicarbonate + Propanoyl-CoA -> ADP + H+ + (S)-Methylmalonyl-CoA + Phosphate  (cytosol)

Respiration
1. Polyphosphate kinase (PPK2r)
   ATP + Diphosphate -> ADP + Inorganic triphosphate  (cytosol)
   Genes: WP_045480180.1

Putative Transporters
1. 3-phenylpropionate transport via proton symport, reversible (PPPNt2r)
   H+ [extracellular space] + Phenylpropanoate [extracellular space] <-> H+ [cytosol] + Phenylpropanoate [cytosol]
   Genes: WP_045480666.1

Carbon fixation
1. Ribulose-bisphosphate carboxylase (RBCh), EC 4.1.1.39
   O2 + D-Ribulose 1,5-bisphosphate -> 2-Phosphoglycolate + 3-Phospho-D-glycerate + 2 H+  (cytosol)
   Genes: WP_045477294.1 and WP_045477296.1

Glycine, serine and threonine metabolism
1. SER AL (SER_AL), EC 4.3.1.19
   L-Serine -> H+ + Pyruvate + Ammonia  (cytosol)
   Genes: WP_045473873.1

Alanine, aspartate and glutamate metabolism
1. Serine-pyruvate aminotransferase (SPTc), EC 2.6.1.51
   Pyruvate + L-Serine <-> L-Alanine + Hydroxypyruvate  (cytosol)
   Genes: WP_083942705.1

Oxidoreduction of electron transfer metabolites
1. Succinyl-coA reductase (NADPH) (SSCOARy), EC 1.2.1.76
   H+ + NADPH + Succinyl-CoA <-> CoA + NADP+ + Succinic semialdehyde  (cytosol)
   Genes: WP_045474187.1

Phosphate and sulfur
1. Sulfite reductase  NADPH2 (SULR_1), EC 1.8.1.2
   4 H+ + 3 NADPH + Sulfite -> 3 H2O + Hydrogen sulfide + 3 NADP+  (cytosol)

Lipopolysaccharide biosynthesis
1. DTDP-4-dehydrorhamnose reductase (TDPDRRr), EC 1.1.1.133
   DTDP-L-rhamnose + NADP+ <-> DTDP-4-dehydro-6-deoxy-L-mannose + H+ + NADPH  (cytosol)

Cofactor and Prosthetic Group Metabolism
1. Hydrogen peroxide reductase (thioredoxin) (THIORDXi), EC 1.11.1.16
   Hydrogen peroxide + Reduced thioredoxin -> 2 H2O + Oxidized thioredoxin  (cytosol)
   Genes: (WP_045471466.1 and WP_045475663.1) or (WP_045471722.1 and WP_045475663.1) or (WP_045474226.1 and WP_045475663.1)

Tryptophan metabolism
1. Tryptophan transaminase (TRPTA), EC 2.6.1.27
   2-Oxoglutarate + L-Tryptophan <-> L-Glutamate + Indolepyruvate  (cytosol)
   Genes: WP_045472869.1

Aminosugar metabolism
1. UDP-N-acetyl-D-glucosamine 2-epimerase (Hydrolysis) (UAG2EMA), EC 5.1.3.7
   H2O + UDP-N-acetyl-D-glucosamine -> N-Acetyl-D-mannosamine + H+ + UDP  (cytosol)
   Genes: WP_045472776.1

Aromatic Compounds Degradation, Toluene Pathway
1. Toluene monooxygenase  pWW0 (XMO), EC 1.14.13, 1.14.13.
   H+ + NADH + O2 + Toluene -> H2O + NAD+ + Benzyl alcohol  (cytosol)